Pathway: Benzoate degradation - Rickettsia japonica
KEGG pathway rja00362
Organism: Rickettsia japonica (Prokaryotes > Bacteria > Alphaproteobacteria > Rickettsia)
Projected from a reference pathway through KEGG orthologs, so not all of it need apply to this organism.
Class: Metabolism > Xenobiotics biodegradation and metabolism

## Reactions
- Cyclohexane-1-carboxylate => trans-4-Hydroxycyclohexanecarboxylate. Cyclohexane-1-carboxylate + 2 Reduced ferredoxin + Oxygen + 2 H+ <=> trans-4-Hydroxycyclohexanecarboxylate + 2 Oxidized ferredoxin + H2O (R13327, EC 1.14.15.40). Catalysed by ferredoxin, 2Fe-2S: fdxB (RJP_0206).
- Acetoacetyl-CoA => Acetyl-CoA. 2 Acetyl-CoA <=> CoA + Acetoacetyl-CoA (R00238, EC 2.3.1.9). Catalysed by acetyl-CoA C-acetyltransferase: RJP_0837.
